Pathway: alpha-Linolenic acid metabolism - Deinococcus actinosclerus
KEGG pathway dab00592
Organism: Deinococcus actinosclerus (Prokaryotes > Bacteria > Deinococcota > Deinococcus)
Genes are placed on KEGG's reference pathway by orthology. The organism may not use every step.
Class: Metabolism > Lipid metabolism

Reactions:
  3-Oxo-OPC8-CoA => OPC6-CoA. OPC6-CoA + Acetyl-CoA <=> CoA + 3-Oxo-OPC8-CoA (R07891, EC 2.3.1.16). Catalysed by acetyl-CoA acyltransferase: AUC44_10080, AUC44_11230.
  3-Oxo-OPC6-CoA => OPC4-CoA. OPC4-CoA + Acetyl-CoA <=> CoA + 3-Oxo-OPC6-CoA (R07895, EC 2.3.1.16). Catalysed by acetyl-CoA acyltransferase: AUC44_10080, AUC44_11230.
  3-Oxo-OPC4-CoA => (+)-7-Isojasmonic acid CoA. (+)-7-Isojasmonic acid CoA + Acetyl-CoA <=> CoA + 3-Oxo-OPC4-CoA (R07899, EC 2.3.1.16). Catalysed by acetyl-CoA acyltransferase: AUC44_10080, AUC44_11230.
